A KEGG organism pathway
Organism: Pseudomonas cucumis (Prokaryotes > Bacteria > other Gammaproteobacteria > Pseudomonas)
Projected from a reference pathway through KEGG orthologs, so not all of it need apply to this organism.
Only part of this genome's gene assignments is listed here.

[Reaction sequence 1 (genes listed for only part of it)]
Step 1: UDP-N-acetyl-alpha-D-glucosamine => UDP-3-O-(3-hydroxytetradecanoyl)-N-acetylglucosamine. (3R)-3-Hydroxytetradecanoyl-[acyl-carrier protein] + UDP-N-acetyl-alpha-D-glucosamine <=> Acyl-carrier protein + UDP-3-O-(3-hydroxytetradecanoyl)-N-acetylglucosamine (R04567, EC 2.3.1.129). Catalysed by UDP-N-acetylglucosamine acyltransferase: lpxA (PSH97_05360).
Step 2: UDP-3-O-(3-hydroxytetradecanoyl)-N-acetylglucosamine => UDP-3-O-(3-hydroxytetradecanoyl)-D-glucosamine. UDP-3-O-(3-hydroxytetradecanoyl)-N-acetylglucosamine + H2O <=> UDP-3-O-(3-hydroxytetradecanoyl)-D-glucosamine + Acetate (R04587, EC 3.5.1.108). Catalysed by UDP-3-O-[3-hydroxymyristoyl] N-acetylglucosamine deacetylase: lpxC (PSH97_22800).
Step 3: UDP-3-O-(3-hydroxytetradecanoyl)-D-glucosamine => UDP-2,3-bis(3-hydroxytetradecanoyl)glucosamine. UDP-3-O-(3-hydroxytetradecanoyl)-D-glucosamine + (3R)-3-Hydroxytetradecanoyl-[acyl-carrier protein] <=> UDP-2,3-bis(3-hydroxytetradecanoyl)glucosamine + Acyl-carrier protein (R04550, EC 2.3.1.191). Catalysed by UDP-3-O-[3-hydroxymyristoyl] glucosamine N-acyltransferase: lpxD (PSH97_05350).
Step 4: UDP-2,3-bis(3-hydroxytetradecanoyl)glucosamine => Lipid X. UDP-2,3-bis(3-hydroxytetradecanoyl)glucosamine + H2O <=> UMP + Lipid X (R04549, EC 3.6.1.54). Catalysed by UDP-2,3-diacylglucosamine hydrolase: lpxH (PSH97_18515).
Step 5: UDP-2,3-bis(3-hydroxytetradecanoyl)glucosamine + Lipid X => Lipid A disaccharide. UDP-2,3-bis(3-hydroxytetradecanoyl)glucosamine + Lipid X <=> UDP + Lipid A disaccharide (R04606, EC 2.4.1.182). Catalysed by lipid-A-disaccharide synthase: lpxB (PSH97_05365).
Step 6: Lipid A disaccharide => 2,3,2'3'-Tetrakis(3-hydroxytetradecanoyl)-D-glucosaminyl-1,6-beta-D-glucosamine 1,4'-bisphosphate. ATP + Lipid A disaccharide <=> ADP + 2,3,2'3'-Tetrakis(3-hydroxytetradecanoyl)-D-glucosaminyl-1,6-beta-D-glucosamine 1,4'-bisphosphate (R04657, EC 2.7.1.130). Catalysed by tetraacyldisaccharide 4'-kinase: lpxK (PSH97_20725).
Step 7: 2,3,2'3'-Tetrakis(3-hydroxytetradecanoyl)-D-glucosaminyl-1,6-beta-D-glucosamine 1,4'-bisphosphate => 3-Deoxy-D-manno-octulosonyl-lipid IV(A). 2,3,2'3'-Tetrakis(3-hydroxytetradecanoyl)-D-glucosaminyl-1,6-beta-D-glucosamine 1,4'-bisphosphate + CMP-3-deoxy-D-manno-octulosonate <=> 3-Deoxy-D-manno-octulosonyl-lipid IV(A) + CMP (R04658, EC 2.4.99.12). Catalysed by 3-deoxy-D-manno-octulosonic-acid transferase: waaA (PSH97_02295).
Step 8: 3-Deoxy-D-manno-octulosonyl-lipid IV(A) => KDO2-lipid IVA. 3-Deoxy-D-manno-octulosonyl-lipid IV(A) + CMP-3-deoxy-D-manno-octulosonate <=> KDO2-lipid IVA + CMP (R05074, EC 2.4.99.13). Catalysed by 3-deoxy-D-manno-octulosonic-acid transferase: waaA.
Step 9: KDO2-lipid IVA => Lauroyl-KDO2-lipid IV(A). Dodecanoyl-[acyl-carrier protein] + KDO2-lipid IVA <=> Lauroyl-KDO2-lipid IV(A) + Acyl-carrier protein (R05146, EC 2.3.1.241). Catalysed by Kdo2-lipid IVA lauroyltransferase/acyltransferase: PSH97_00075, PSH97_08760.
Step 10: Lauroyl-KDO2-lipid IV(A) => KDO2-lipid A. Reaction R05075.

[Further reactions]
- 1-Dephospho-KDO2-lipid A => 1-PEtN-KDO2-lipid A. Phosphatidylethanolamine + 1-Dephospho-KDO2-lipid A <=> Diacylglycerol + 1-PEtN-KDO2-lipid A (R12202, EC 2.7.8.43). Catalysed by lipid A ethanolaminephosphotransferase: PSH97_06670.
- KDO2-lipid A => KDO2-lipid A 1-(2-aminoethyl diphosphate). Phosphatidylethanolamine + KDO2-lipid A <=> Diacylglycerol + KDO2-lipid A 1-(2-aminoethyl diphosphate) (R11555, EC 2.7.8.43). Catalysed by lipid A ethanolaminephosphotransferase: PSH97_06670.
- KDO2-lipid A 1-(2-aminoethyl diphosphate) => KDO2-lipid A 1,4'-bis(2-aminoethyl diphosphate). Phosphatidylethanolamine + KDO2-lipid A 1-(2-aminoethyl diphosphate) <=> Diacylglycerol + KDO2-lipid A 1,4'-bis(2-aminoethyl diphosphate) (R11557, EC 2.7.8.43). Catalysed by lipid A ethanolaminephosphotransferase: PSH97_06670.
- Octadecanoyl-[acyl-carrier protein] + H. pylori KDO2-lipid IVA <=> Stearoyl-KDO2-lipid IVA + Acyl-carrier protein (R12193, EC 2.3.1.-). Catalysed by Kdo2-lipid IVA lauroyltransferase/acyltransferase: PSH97_00075, PSH97_08760.
- 3-Deoxy-D-manno-octulosonyl-lipid IV(A) + CMP-3-deoxy-D-manno-octulosonate <=> Di[3-deoxy-D-manno-octulosonyl]-lipid IV(A) + CMP (R06285, EC 2.4.99.13). Catalysed by 3-deoxy-D-manno-octulosonic-acid transferase: waaA.

[Other genes on the map]
- waaC (PSH97_02190): lipopolysaccharide heptosyltransferase I [K02841; EC 2.4.99.23]
- waaF (PSH97_02185): lipopolysaccharide heptosyltransferase II [K02843; EC 2.4.99.24]
- rfaP (PSH97_02200): lipopolysaccharide core heptose(I) kinase RfaP [K02848; EC 2.7.1.235]

The pathway described above: Lipopolysaccharide biosynthesis - Pseudomonas cucumis
KEGG pathway pcuc00540
Class: Metabolism > Glycan biosynthesis and metabolism
